One subsystem of Path2Models BMID000000140272, a genome-scale metabolic model of Drosophila simulans: 13 reactions and 31 genes.
The model assigns no subsystems; reactions are grouped by the KEGG pathway of their KEGG reaction, so a group may be only a fragment of its pathway. Arrows are two-way because the pipeline did not curate directions.

1. Butanoyl-CoA:oxygen 2-oxidoreductase, EC 1.3.3.6, 1.3.8.1, 1.3.8.7, 1.3.99.-, 1.3.99.2, 1.3.99.3
   H(+) + crotonoyl-CoA(4-) + FADH2 <-> H(+) + butanoyl-CoA + FAD  (intracellular)
   Genes: Dsim_GD12323 or Dsim_GD19319 or Dsim_GD14030 or Dsim_GD11316 or Dsim_GD11593 or Dsim_GD11595 or Dsim_GD16824 or Dsim_GD21764 or Dsim_GD22578
   KEGG R01175

2. Butanoyl-CoA:(acceptor) 2,3-oxidoreductase, EC 1.3.1.44, 1.3.8.1, 1.3.99.2
   H(+) + NADH(2-) + crotonoyl-CoA(4-) <-> butanoyl-CoA + NAD(+)  (intracellular)
   Genes: Dsim_GD19319 or Dsim_GD11316 or Dsim_GD11593 or Dsim_GD11595 or Dsim_GD12323 or Dsim_GD14030 or Dsim_GD16824 or Dsim_GD21764 or Dsim_GD22578
   KEGG R01171

3. (S)-3-Hydroxybutanoyl-CoA hydro-lyase, EC 4.2.1.-, 4.2.1.116, 4.2.1.17, 4.2.1.55
   H2O + crotonoyl-CoA(4-) <-> (S)-3-hydroxybutanoyl-CoA(4-)  (intracellular)
   Genes: Dsim_GD22351 or Dsim_GD25738
   KEGG R03026

4. acetyl-CoA:acetoacetyl-CoA C-acetyltransferase (thioester-hydrolysing, carboxymethyl-forming), EC 2.3.3.10, 4.1.3.5
   H(+) + CoA + (3S)-3-hydroxy-3-methylglutaryl-CoA(5-) <-> acetoacetyl-CoA(4-) + H2O + acetyl-CoA(4-)  (intracellular)
   Genes: Dsim_GD11187
   KEGG R01978

5. Acetyl-CoA:acetyl-CoA C-acetyltransferase, EC 2.3.1.16, 2.3.1.9
   CoA + acetoacetyl-CoA(4-) <-> 2 acetyl-CoA(4-)  (intracellular)
   Genes: Dsim_GD13606 or Dsim_GD24579
   KEGG R00238

6. Acetyl-CoA:formate C-acetyltransferase, EC 1.97.1.4, 2.3.1.54
   CoA + pyruvate <-> acetyl-CoA(4-) + formate  (intracellular)
   Genes: Dsim_GD14729 or Dsim_GD16702 or Dsim_GD16703 or Dsim_GD21413 or Dsim_GD23472
   KEGG R00212

7. pyruvate:ferredoxin 2-oxidoreductase (CoA-acetylating), EC 1.2.7.-, 1.2.7.1
   H(+) + CO(2) + reduced ferredoxin + acetyl-CoA(4-) <-> CoA + oxidized ferredoxin + pyruvate  (intracellular)
   Genes: Dsim_GD14729 or Dsim_GD16702 or Dsim_GD16703 or Dsim_GD21413 or Dsim_GD23472
   KEGG R01196

8. 4-aminobutyrate transaminase (pyruvate dependent), EC 2.6.1.-, 2.6.1.96
   4-oxobutanoate + L-alanine zwitterion <-> 4-aminobutanoate + pyruvate  (intracellular)
   Genes: Dsim_GD12233
   KEGG R10178

9. 4-aminobutanoate:2-oxoglutarate aminotransferase, EC 2.6.1.19
   4-oxobutanoate + L-glutamate <-> 4-aminobutanoate + 2-oxoglutarate  (intracellular)
   Genes: Dsim_GD12233
   KEGG R01648

10. L-glutamate 1-carboxy-lyase (4-aminobutanoate-forming), EC 4.1.1.15, 4.1.1.19
   H(+) + L-glutamate <-> CO(2) + 4-aminobutanoate  (intracellular)
   Genes: Dsim_GD13295 or Dsim_GD23928
   KEGG R00261

11. 2-Hydroxyglutarate:(acceptor) 2-oxidoreductase, EC 1.1.99.2
   H(+) + 2-hydroxyglutarate(2-) + FAD <-> H(+) + 2-oxoglutarate + FADH2  (intracellular)
   Genes: Dsim_GD21794
   KEGG R03534

12. succinyl-CoA:acetoacetate CoA-transferase, EC 2.8.3.5
   acetoacetate + succinyl-CoA(5-) <-> acetoacetyl-CoA(4-) + succinate(2-)  (intracellular)
   Genes: Dsim_GD13661
   KEGG R00410

13. Succinate:ubiquinone oxidoreductase, EC 1.3.5.1
   succinate(2-) + Ubiquinone <-> Ubiquinol + fumarate(2-)  (intracellular)
   Genes: Dsim_GD10425 or Dsim_GD12763 or Dsim_GD17417 or Dsim_GD18356 or Dsim_GD20679 or Dsim_GD20687 or Dsim_GD25325
   KEGG R02164

Subsystem: Butanoate metabolism